cGMP-PKG signaling pathway - Rattus norvegicus (rat)
KEGG pathway rno04022
Organism: Rattus norvegicus (rat) (Eukaryotes > Animals > Mammals > Rodents)
Genes are placed on KEGG's reference pathway by orthology. The organism may not use every step.
Class: Environmental Information Processing > Signal transduction

Cyclic GMP (cGMP) is the intracellular second messenger that mediates the action of nitric oxide (NO) and natriuretic peptides (NPs), regulating a broad array of physiologic processes. The elevated intracellular cGMP level exerts its physiological action through two forms of cGMP-dependent protein kinase (PKG), cGMP-regulated phosphodiesterases (PDE2, PDE3) and cGMP-gated cation channels, among which PKGs might be the primary mediator. PKG1 isoform-specific activation of established substrates leads to reduction of cytosolic calcium concentration and/or decrease in the sensitivity of myofilaments to Ca2+ (Ca2+-desensitization), resulting in smooth muscle relaxation. In cardiac myocyte, PKG directly phosphorylates a member of the transient potential receptor canonical channel family, TRPC6, suppressing this nonselective ion channel's Ca2+ conductance, G-alpha-q agonist-induced NFAT activation, and myocyte hypertrophic responses. PKG also opens mitochondrial ATP-sensitive K+ (mitoKATP) channels and subsequent release of ROS triggers cardioprotection.

[Interactions and regulation]
- Adra1b group (Adra1b, Adra2b, Adra2c, Agtr1a, Ednra, Adra2a, Adra1a, Adra1d, Ednrb, Agtr1b) activates Gna11/Gnaq and Gna13/Gna12.
- Adra1b group indirectly activates Trpc6.
- Gna11/Gnaq activates Plcb1 group (Plcb1, Plcb4, Plcb3, Plcb2).
- Plcb1 group activates D-myo-Inositol 1,4,5-trisphosphate.
- D-myo-Inositol 1,4,5-trisphosphate activates Itpr1/Itpr3/Itpr2.
- Gna13/Gna12 indirectly activates Rhoa/Rhoal1.
- Rhoa/Rhoal1 activates Rock2/Rock1.
- Rock2/Rock1 inhibits Ppp1r12a group (Ppp1r12a, Ppp1ca, Ppp1cc, Ppp1cb) by phosphorylation.
- Ppp1r12a group inhibits Myl9 by phosphorylation.
- Ppp3cc group (Ppp3cc, Ppp3ca, Ppp3cb, Ppp3r1, Ppp3r2) activates Nfatc1 group (Nfatc1, Nfatc4, Nfatc2, Nfatc3) by dephosphorylation.
- Nfatc1 group binds Mef2a group (Mef2a, Mef2b, Mef2c, Mef2d) and the complex of Gata4 + Srf.
- Nfatc1 group induces expression of Myh6/Myh7, Nppb and Trpc6.
- Calcium cation activates Calm1 group (Calm1, Calm3, Calml3, Calml5, Calm2, Calml4).
- Calm1 group activates Mylk4 group (Mylk4, Mylk2, Mylk, Mylk3).
- Mylk4 group activates Myl9 by phosphorylation.
- Nppa activates Npr1.
- Npr1 activates 3',5'-Cyclic GMP.
- 3',5'-Cyclic GMP activates Prkg2/Prkg1, Cngb1/Cnga1, Pde2a and GMP.
- 3',5'-Cyclic GMP inhibits Pde3b/Pde3a.
- Prkg2/Prkg1 activates Slc8a2/Slc8a3/Slc8a1, Atp1a1 group (Atp1a1, Atp1a2, Atp1a3, Atp1b2, Atp1b3, Atp1b1, Atp1a4, Fxyd2, Atp1b4) and Atp2b2 group (Atp2b2, Atp2b1, Atp2b3, Atp2b4).
- Prkg2/Prkg1 indirectly activates Prkce.
- Prkg2/Prkg1 activates Kcnmb2 group (Kcnmb2, Kcnmb1, Kcnmb3, Kcnmb4, Kcnu1, Kcnma1), Rgs2, Gtf2ird1/Gtf2i, Irag1, Pln, Creb3l4 group (Creb3l4, Creb3l3, Creb3l1, Creb3l2, Atf6b, Creb5, Atf4, Creb1, Atf2), Bad, Vasp, Raf1 and Ppp1r12a group by phosphorylation.
- Prkg2/Prkg1 inhibits Trpc6, Cacna1f group (Cacna1f, Cacna1c, Cacna1d, Cacna1s) and Plcb1 group by phosphorylation.
- Rgs2 indirectly inhibits Gna11/Gnaq.
- Kcnmb2 group inhibits Cacna1f group.
- Irag1 inhibits Itpr1/Itpr3/Itpr2.
- Pln binds Atp2a1/Atp2a3/Atp2a2.
- Prkce activates Kcnj8.
- Raf1 activates Map2k1/Map2k2 by phosphorylation.
- Map2k1/Map2k2 activates Mapk1/Mapk3 by phosphorylation.
- Nppb activates Npr1.
- Nppc activates Npr2.
- Npr2 activates 3',5'-Cyclic GMP.
- Adcy6 group (Adcy6, Adcy8, Adcy9, Adcy1, Adcy4, Adcy3, Adcy5, Adcy2, Adcy7) activates 3',5'-Cyclic AMP.
- Hydrogen peroxide indirectly activates Prkce.
- Prkce inhibits Slc25a5 group (Slc25a5, Ppif, Slc25a31, Vdac1, Vdac2, Vdac3, Slc25a4).
- Ins1/Ins2 activates Insr.
- Insr activates Irs1 group (Irs1, Irs2, Irs4, Irs3).
- Irs1 group activates Pik3cg/Pik3r5/Pik3r6.
- Pik3cg/Pik3r5/Pik3r6 activates Akt1/Akt2/Akt3.
- Akt1/Akt2/Akt3 activates Nos3 by phosphorylation.
- Nos3 activates Nitric oxide.
- Nitric oxide activates Gucy1b1 group (Gucy1b1, Gucy1b2, Gucy1a1, Gucy1a2).
- Gucy1b1 group activates 3',5'-Cyclic GMP.
- Kng2/Kng2l1/Kng1 activates Bdkrb2.
- Bdkrb2 activates Gnai3/Gnai1/Gnai2.
- Gnai3/Gnai1/Gnai2 activates Pik3cg/Pik3r5/Pik3r6.
- Adenosine activates Adora3/Adora1.
- Adora3/Adora1 activates Gnai3/Gnai1/Gnai2.
- Oprd1 activates Gnai3/Gnai1/Gnai2.
- Adrb2/Adrb1/Adrb3 activates Gnai3/Gnai1/Gnai2.
- Gnai3/Gnai1/Gnai2 activates Nos3.

[Genes]
- Nfatc1 (100361818): nuclear factor of activated T-cells, cytoplasmic 1 [K04446]
- Mylk4 (100911165): myosin light chain kinase family member 4 [K00907; EC 2.7.11.18]
- Adora3 (100911796): adenosine receptor A3-like isoform b [K04268]
- Cacna1f (114493): voltage-dependent L-type calcium channel subunit alpha-1F [K04853]
- Nppc (114593): C-type natriuretic peptide precursor [K12336]
- Npr2 (116564): atrial natriuretic peptide receptor 2 precursor [K12324; EC 4.6.1.2]
- Mapk1 (116590): mitogen-activated protein kinase 1 [K04371; EC 2.7.11.24]
- Atp2a1 (116601): sarcoplasmic/endoplasmic reticulum calcium ATPase 1 [K05853; EC 7.2.2.10]
- Ppp1r12a (116670): protein phosphatase 1 regulatory subunit 12A [K06270]
- Rhoa (117273): transforming protein RhoA [K04513]
- Mylk2 (117558): myosin light chain kinase 2, skeletal/cardiac muscle [K00907; EC 2.7.11.18]
- Slc8a2 (140447): sodium/calcium exchanger 2 precursor [K05849]
- Slc8a3 (140448): sodium/calcium exchanger 3 precursor [K05849]
- Map2k1 (170851): dual specificity mitogen-activated protein kinase kinase 1 [K04368; EC 2.7.12.2]
- Pde5a (171115): cGMP-specific 3',5'-cyclic phosphodiesterase [K13762; EC 3.1.4.35]
- Ppp3cc (171378): serine/threonine-protein phosphatase 2B catalytic subunit gamma isoform [K04348; EC 3.1.3.16]
- Adra1b (24173): alpha-1B adrenergic receptor [K04136]
- Adra2b (24174): alpha-2B adrenergic receptor [K04139]
- Adra2c (24175): alpha-2C adrenergic receptor [K04140]
- Adrb2 (24176): beta-2 adrenergic receptor [K04142]
- Agtr1a (24180): type-1A angiotensin II receptor [K04166]
- Akt1 (24185): RAC-alpha serine/threonine-protein kinase [K04456; EC 2.7.11.1]
- Atp1a1 (24211): sodium/potassium-transporting ATPase subunit alpha-1 precursor [K01539; EC 7.2.2.13]
- Atp1a2 (24212): sodium/potassium-transporting ATPase subunit alpha-2 precursor [K01539; EC 7.2.2.13]
- Atp1a3 (24213): sodium/potassium-transporting ATPase subunit alpha-3 [K01539; EC 7.2.2.13]
- Atp1b2 (24214): sodium/potassium-transporting ATPase subunit beta-2 [K01540]
- Atp2b2 (24215): plasma membrane calcium-transporting ATPase 2 [K05850; EC 7.2.2.10]
- Cacna1c (24239): voltage-dependent L-type calcium channel subunit alpha-1C [K04850]
- Calm1 (24242): calmodulin-1 [K02183]
- Calm3 (24244): calmodulin-3 [K02183]
- Ednra (24326): endothelin-1 receptor precursor [K04197]
- Ins1 (24505): insulin-1 preproprotein [K04526]
- Ins2 (24506): insulin-2 preproprotein [K04526]
- Nos3 (24600): nitric oxide synthase, endothelial [K13242; EC 1.14.13.39]
- Nppa (24602): natriuretic peptides A precursor [K12334]
- Npr1 (24603): atrial natriuretic peptide receptor 1 precursor [K12323; EC 4.6.1.2]
- Oprd1 (24613): delta-type opioid receptor [K04213]
- Plcb1 (24654): 1-phosphatidylinositol 4,5-bisphosphate phosphodiesterase beta-1 [K05858; EC 3.1.4.11]
- Ppp1ca (24668): serine/threonine-protein phosphatase PP1-alpha catalytic subunit [K06269; EC 3.1.3.16]
- Ppp1cc (24669): serine/threonine-protein phosphatase PP1-gamma catalytic subunit isoform 1 [K06269; EC 3.1.3.16]
- Ppp3ca (24674): serine/threonine-protein phosphatase 2B catalytic subunit alpha isoform [K04348; EC 3.1.3.16]
- Ppp3cb (24675): serine/threonine-protein phosphatase 2B catalytic subunit beta isoform [K04348; EC 3.1.3.16]
- Raf1 (24703): RAF proto-oncogene serine/threonine-protein kinase [K04366; EC 2.7.11.1]
- Kng2 (24903): T-kininogen 1 precursor [K03898]
- Adrb1 (24925): beta-1 adrenergic receptor [K04141]
- Insr (24954): insulin receptor preproprotein [K04527; EC 2.7.10.1]
- Plcb4 (25031): 1-phosphatidylinositol 4,5-bisphosphate phosphodiesterase beta-4 [K05858; EC 3.1.4.11]
- Adra2a (25083): alpha-2A adrenergic receptor [K04138]
- Kng2l1 (25087): kininogen-1 isoform 1 precursor [K03898]
- Nppb (25105): natriuretic peptides B precursor [K12335]
- Slc25a5 (25176): ADP/ATP translocase 2 [K05863]
- Gucy1b1 (25202): guanylate cyclase soluble subunit beta-1 [K12319; EC 4.6.1.2]
- Gucy1b2 (25206): guanylate cyclase soluble subunit beta-2 isoform 2 [K12319; EC 4.6.1.2]
- Akt2 (25233): RAC-beta serine/threonine-protein kinase [K04456; EC 2.7.11.1]
- Bdkrb2 (25245): B2 bradykinin receptor isoform 2 [K03916]
- Itpr1 (25262): inositol 1,4,5-trisphosphate receptor type 1 isoform 3 [K04958]
- Adcy6 (25289): adenylate cyclase type 6 isoform 2 [K08046; EC 4.6.1.1]
- Atp1b3 (25390): sodium/potassium-transporting ATPase subunit beta-3 [K01540]
- Atp2a3 (25391): sarcoplasmic/endoplasmic reticulum calcium ATPase 3 [K05853; EC 7.2.2.10]
- Irs1 (25467): insulin receptor substrate 1 [K16172]
- Kcnj8 (25472): ATP-sensitive inward rectifier potassium channel 8 [K05001]
- Prkg2 (25523): cGMP-dependent protein kinase 2 [K19477; EC 2.7.11.12]
- Rock2 (25537): rho-associated protein kinase 2 [K17388; EC 2.7.11.39]
- Ppp1cb (25594): serine/threonine-protein phosphatase PP1-beta catalytic subunit [K06269; EC 3.1.3.16]
- Gnai3 (25643): guanine nucleotide-binding protein G(i) subunit alpha [K04630]
- Adrb3 (25645): beta-3 adrenergic receptor [K04143]
- Atp1b1 (25650): sodium/potassium-transporting ATPase subunit beta-1 [K01540]
- Itpr3 (25679): inositol 1,4,5-trisphosphate receptor type 3 [K04960]
- Gnai1 (25686): guanine nucleotide-binding protein G(i) subunit alpha-1 [K04630]
- Ppif (282819): peptidyl-prolyl cis-trans isomerase F, mitochondrial precursor [K09565; EC 5.2.1.8]
- Kng1 (288001): T-kininogen 2 precursor [K03898]
- Mylk (288057): myosin light chain kinase, smooth muscle [K00907; EC 2.7.11.18]
- Atp1a4 (29132): sodium/potassium-transporting ATPase subunit alpha-4 [K01539; EC 7.2.2.13]
- Mylk3 (291926): myosin light chain kinase 3 [K00907; EC 2.7.11.18]
- Adcy8 (29241): adenylate cyclase type 8 [K08048; EC 4.6.1.1]
- Adora1 (29290): adenosine receptor A1 [K04265]
- Plcb3 (29322): 1-phosphatidylinositol 4,5-bisphosphate phosphodiesterase beta-3 [K05858; EC 3.1.4.11]
- Prkce (29340): protein kinase C epsilon type [K18050; EC 2.7.11.13]
- Irs2 (29376): insulin receptor substrate 2 [K07187]
- Adra1a (29412): alpha-1A adrenergic receptor [K04135]
- Adra1d (29413): alpha-1D adrenergic receptor [K04137]
- Akt3 (29414): RAC-gamma serine/threonine-protein kinase [K04456; EC 2.7.11.1]
- Kcnmb2 (294961): calcium-activated potassium channel subunit beta-2 [K04938]
- Pde3b (29516): cGMP-inhibited 3',5'-cyclic phosphodiesterase B [K13296; EC 3.1.4.17]
- Myh6 (29556): myosin-6 [K17751]
- Myh7 (29557): myosin-7 [K17751]
- Atp2b1 (29598): plasma membrane calcium-transporting ATPase 1 [K05850; EC 7.2.2.10]
- Atp2b3 (29599): plasma membrane calcium-transporting ATPase 3 [K05850; EC 7.2.2.10]
- Atp2b4 (29600): plasma membrane calcium-transporting ATPase 4 [K05850; EC 7.2.2.10]
- Myl9 (296313): myosin regulatory light polypeptide 9 [K12755]
- Fxyd2 (29639): sodium/potassium-transporting ATPase subunit gamma isoform a [K01538]
- Atp2a2 (29693): sarcoplasmic/endoplasmic reticulum calcium ATPase 2 isoform b [K05853; EC 7.2.2.10]
- Slc8a1 (29715): sodium/calcium exchanger 1 isoform 6 precursor [K05849]
- Cacna1d (29716): voltage-dependent L-type calcium channel subunit alpha-1D [K04851]
- Rhoal1 (297173): ras homolog gene family, member A [K04513]
- Kcnmb1 (29747): calcium-activated potassium channel subunit beta-1 [K04937]
- Ppp3r1 (29748): calcineurin subunit B type 1 [K06268]
- Ppp3r2 (29749): calcineurin subunit B type 2 [K06268]
- Creb3 (298400): cyclic AMP-responsive element-binding protein 3 [K09048]
- Pik3cg (298947): phosphatidylinositol-4,5-bisphosphate 3-kinase catalytic subunit gamma isoform [K21289; EC 2.7.1.153]
- Adcy9 (302950): adenylate cyclase type 9 [K08049; EC 4.6.1.1]
- Gna13 (303634): guanine nucleotide-binding protein subunit alpha-13 [K04639]
- Adcy1 (305509): adenylate cyclase type 1 [K08041; EC 4.6.1.1]
- Nfatc4 (305897): nuclear factor of activated T-cells, cytoplasmic 4 [K17334]
- Calml3 (307100): calmodulin-like protein 3 [K02183]
- Irag1 (308899): protein MRVI1 isoform b [K12337]
- Mef2a (309957): myocyte-specific enhancer factor 2A [K09260]
- Kcnmb3 (310303): calcium-activated potassium channel subunit beta-3 [K04939]
- Creb3l4 (310616): cyclic AMP-responsive element-binding protein 3-like protein 4 [K09048]
- Nfatc2 (311658): nuclear factor of activated T-cells, cytoplasmic 2 [K17332]
- Creb3l3 (314638): cyclic AMP-responsive element-binding protein 3-like protein 3 [K09048]
- Irs4 (315350): LOW QUALITY PROTEIN: insulin receptor substrate 4 [K17446]
- Gtf2i (353256): general transcription factor II-I [K03121]
- Nfatc3 (361400): nuclear factor of activated T-cells, cytoplasmic 3 [K17333]
- Vasp (361517): vasodilator-stimulated phosphoprotein [K06274]
- Creb3l1 (362165): cyclic AMP-responsive element-binding protein 3-like protein 1 [K09048]
- Creb3l2 (362339): cyclic AMP-responsive element-binding protein 3-like protein 2 [K09048]
- Calml5 (364774): calmodulin-like protein 5 [K02183]
- Atf6b (406169): cyclic AMP-dependent transcription factor ATF-6 beta [K09049]
- Gucy1a1 (497757): guanylate cyclase soluble subunit alpha-1 [K12318; EC 4.6.1.2]
- Pik3r5 (497931): phosphoinositide 3-kinase regulatory subunit 5 [K21290]
- Pik3r6 (497932): phosphoinositide 3-kinase regulatory subunit 6 [K21290]
- Mef2b (498607): myocyte-specific enhancer factor 2B [K09261]
- Slc25a5-ps11 (498885): solute carrier family 25 member 6 [K05863]
- Mef2c (499497): myocyte-specific enhancer factor 2C isoform X1 [K04454]
- Creb5 (500131): cyclic AMP-responsive element-binding protein 5 [K09047]
- Slc25a5l1 (500871): ADP/ATP translocase 2-like [K05863]
- Srf (501099): serum response factor [K04378]
- Calm2 (50663): calmodulin-2 [K02183]
- Ednrb (50672): endothelin receptor type B precursor [K04198]
- Pde3a (50678): cGMP-inhibited 3',5'-cyclic phosphodiesterase A [K19021; EC 3.1.4.17]
- Mapk3 (50689): mitogen-activated protein kinase 3 [K04371; EC 2.7.11.24]
- Adcy4 (54223): adenylate cyclase type 4 [K08044; EC 4.6.1.1]
- Gata4 (54254): transcription factor GATA-4 [K09183]
- Prkg1 (54286): cGMP-dependent protein kinase 1 [K07376; EC 2.7.11.12]
- Map2k2 (58960): dual specificity mitogen-activated protein kinase kinase 2 [K04369; EC 2.7.12.2]
- Adcy3 (64508): adenylate cyclase type 3 [K08043; EC 4.6.1.1]
- Adcy5 (64532): adenylate cyclase type 5 [K08045; EC 4.6.1.1]
- Bad (64639): bcl2-associated agonist of cell death [K02158]
- Pln (64672): cardiac phospholamban [K05852]
- Gucy1a2 (66012): guanylate cyclase soluble subunit alpha-2 [K12318; EC 4.6.1.2]
- Kcnmb4 (66016): calcium-activated potassium channel subunit beta-4 [K04941]
- Kcnu1 (680912): potassium channel subfamily U member 1 isoform X2 [K05274]
- Cacna1s (682930): voltage-dependent L-type calcium channel subunit alpha-1S [K04857]
- Slc25a31 (689108): ADP/ATP translocase 4 [K05863]
- Calml4 (691455): calmodulin-like protein 4 [K02183]
- Atf4 (79255): cyclic AMP-dependent transcription factor ATF-4 [K04374]
- Mef2d (81518): myocyte-specific enhancer factor 2D [K09262]
- Adcy2 (81636): adenylate cyclase type 2 [K08042; EC 4.6.1.1]
- Agtr1b (81638): type-1B angiotensin II receptor [K04166]
- Creb1 (81646): cyclic AMP-responsive element-binding protein 1 isoform A [K05870]
- Atf2 (81647): cyclic AMP-dependent transcription factor ATF-2 [K04450]
- Gna11 (81662): guanine nucleotide-binding protein subunit alpha-11 [K04635]
- Gna12 (81663): guanine nucleotide-binding protein subunit alpha-12 [K04346]
- Gnai2 (81664): guanine nucleotide-binding protein G(i) subunit alpha-2 [K04630]
- Gnaq (81666): guanine nucleotide-binding protein G(q) subunit alpha [K04634]
- Itpr2 (81678): inositol 1,4,5-trisphosphate receptor type 2 [K04959]
- Pde2a (81743): cGMP-dependent 3',5'-cyclic phosphodiesterase isoform PDE2A2 precursor [K18283; EC 3.1.4.17]
- Rock1 (81762): rho-associated protein kinase 1 [K04514; EC 2.7.11.39]
- Vdac1 (83529): voltage-dependent anion-selective channel protein 1 [K05862]
- Vdac2 (83531): voltage-dependent anion-selective channel protein 2 [K15040]
- Vdac3 (83532): voltage-dependent anion-selective channel protein 3 [K15041]
- Kcnma1 (83731): calcium-activated potassium channel subunit alpha-1 [K04936]
- Irs3 (84021): insulin receptor substrate 3 [K17445]
- Atp1b4 (84396): protein ATP1B4 [K01540]
- Adcy7 (84420): adenylate cyclase type 7 [K08047; EC 4.6.1.1]
- Rgs2 (84583): regulator of G-protein signaling 2 [K18154]
- Plcb2 (85240): 1-phosphatidylinositol 4,5-bisphosphate phosphodiesterase beta-2 [K05858; EC 3.1.4.11]
- Cnga1 (85259): cGMP-gated cation channel alpha-1 [K04948]
- Slc25a4 (85333): ADP/ATP translocase 1 [K05863]
- Trpc6 (89823): short transient receptor potential channel 6 [K04969]

[Compounds on the reference map, across all species]
AMP; Hydrogen peroxide; Calcium cation; GMP; Adenosine; Potassium cation; Nitric oxide; 3',5'-Cyclic AMP; 3',5'-Cyclic GMP; D-myo-Inositol 1,4,5-trisphosphate

[Related pathways]
- MAPK signaling pathway; Calcium signaling pathway; PI3K-Akt signaling pathway; Apoptosis; Vascular smooth muscle contraction; Phototransduction

[References]
- Francis SH et al. cGMP-dependent protein kinases and cGMP phosphodiesterases in nitric oxide and cGMP action. Pharmacol Rev 62:525-63 (2010) doi:10.1124/pr.110.002907
- Feil R and Kemp-Harper B. cGMP signalling: from bench to bedside. Conference on cGMP generators, effectors and therapeutic implications. EMBO Rep 7:149-53 (2006) doi:10.1038/sj.embor.7400627
- Takimoto E. Cyclic GMP-dependent signaling in cardiac myocytes. Circ J 76:1819-25 (2012) doi:10.1253/circj.CJ-12-0664
- Hofmann F et al. Function of cGMP-dependent protein kinases as revealed by gene deletion. Physiol Rev 86:1-23 (2006) doi:10.1152/physrev.00015.2005
- Kuebler WM. The Janus-faced regulation of endothelial permeability by cyclic GMP. Am J Physiol Lung Cell Mol Physiol 301:L157-60 (2011) doi:10.1152/ajplung.00192.2011
- Schlossmann J and Desch M. IRAG and novel PKG targeting in the cardiovascular system. Am J Physiol Heart Circ Physiol 301:H672-82 (2011) doi:10.1152/ajpheart.00198.2011
- Murthy KS. Signaling for contraction and relaxation in smooth muscle of the gut. Annu Rev Physiol 68:345-74 (2006) doi:10.1146/annurev.physiol.68.040504.094707
- Sanders KM et al. Regulation of gastrointestinal motility--insights from smooth muscle biology. Nat Rev Gastroenterol Hepatol 9:633-45 (2012) doi:10.1038/nrgastro.2012.168
- Gao Y. The multiple actions of NO. Pflugers Arch 459:829-39 (2010) doi:10.1007/s00424-009-0773-9
- Wang X and Robinson PJ. Cyclic GMP-dependent protein kinase and cellular signaling in the nervous system. J Neurochem 68:443-56 (1997) PMID:9003029
- Tsai EJ and Kass DA. Cyclic GMP signaling in cardiovascular pathophysiology and therapeutics. Pharmacol Ther 122:216-38 (2009) doi:10.1016/j.pharmthera.2009.02.009
- Villanueva C and Giulivi C. Subcellular and cellular locations of nitric oxide synthase isoforms as determinants of health and disease. Free Radic Biol Med 49:307-16 (2010) doi:10.1016/j.freeradbiomed.2010.04.004
- Schlossmann J and Hofmann F. cGMP-dependent protein kinases in drug discovery. Drug Discov Today 10:627-34 (2005) doi:10.1016/S1359-6446(05)03406-9
- Kass DA et al. Phosphodiesterase type 5: expanding roles in cardiovascular regulation. Circ Res 101:1084-95 (2007) doi:10.1161/CIRCRESAHA.107.162511
- Uckert S et al. Update on phosphodiesterase (PDE) isoenzymes as pharmacologic targets in urology: present and future. Eur Urol 50:1194-207; discussion 1207 (2006) doi:10.1016/j.eururo.2006.05.025
- Yan C et al. Functional interplay between angiotensin II and nitric oxide: cyclic GMP as a key mediator. Arterioscler Thromb Vasc Biol 23:26-36 (2003) doi:10.1161/01.ATV.0000046231.17365.9D
- McKinsey TA and Kass DA. Small-molecule therapies for cardiac hypertrophy: moving beneath the cell surface. Nat Rev Drug Discov 6:617-35 (2007) doi:10.1038/nrd2193
- Koitabashi N et al. Cyclic GMP/PKG-dependent inhibition of TRPC6 channel activity and expression negatively regulates cardiomyocyte NFAT activation Novel mechanism of cardiac stress modulation by PDE5 inhibition. J Mol Cell Cardiol 48:713-24 (2010) doi:10.1016/j.yjmcc.2009.11.015
- Costa AD et al. cGMP signalling in pre- and post-conditioning: the role of mitochondria. Cardiovasc Res 77:344-52 (2008) doi:10.1093/cvr/cvm050
- Boengler K et al. Loss of cardioprotection with ageing. Cardiovasc Res 83:247-61 (2009) doi:10.1093/cvr/cvp033
- Gao Y et al. Preservation of cGMP-induced relaxation of pulmonary veins of fetal lambs exposed to chronic high altitude hypoxia: role of PKG and Rho kinase. Am J Physiol Lung Cell Mol Physiol 295:L889-96 (2008) doi:10.1152/ajplung.00463.2007
- Li Z et al. A mitogen-activated protein kinase-dependent signaling pathway in the activation of platelet integrin alpha IIbbeta3. J Biol Chem 276:42226-32 (2001) doi:10.1074/jbc.M106129200
- Xie J et al. Cardioprotection by Klotho through downregulation of TRPC6 channels in the mouse heart. Nat Commun 3:1238 (2012) doi:10.1038/ncomms2240
